# Biotin metabolism - Luminiphilus sp. nBUS_16
KEGG pathway lun00780
Organism: Luminiphilus sp. nBUS_16 (Prokaryotes > Bacteria > other Gammaproteobacteria > Cellvibrionales)
Genes are placed on KEGG's reference pathway by orthology. The organism may not use every step.
Only part of this genome's gene assignments is listed here.
Class: Metabolism > Metabolism of cofactors and vitamins

## Reactions
* Malonyl-[acp] methyl ester => 3-Ketoglutaryl-[acp] methyl ester. Malonyl-[acp] methyl ester + Malonyl-[acyl-carrier protein] <=> 3-Ketoglutaryl-[acp] methyl ester + CO2 + Acyl-carrier protein (R10115, EC 2.3.1.41). Catalysed by 3-oxoacyl-[acyl-carrier-protein] synthase I: fabB (ACMAY6_03055).
* Glutaryl-[acp] methyl ester => 3-Ketopimeloyl-[acp] methyl ester. Glutaryl-[acp] methyl ester + Malonyl-[acyl-carrier protein] <=> 3-Ketopimeloyl-[acp] methyl ester + CO2 + Acyl-carrier protein (R10119, EC 2.3.1.41). Catalysed by 3-oxoacyl-[acyl-carrier-protein] synthase I: fabB.
